EMBL GEMs Acidipropionibacterium thoenii DSM 20276: Transport, Outer Membrane Porin
Organism: Acidipropionibacterium thoenii DSM 20276
42 reactions and 1 gene.
The model file names no subsystems; reactions are grouped by the subsystem or pathway that their identifiers have in BiGG, VMH, KEGG or MetaCyc, so a group may be only a fragment of its pathway.

1. LalaDgluMdapDala (pentapeptide) transport via diffusion (extracellular to periplasm)
   L-alanine-D-glutamate-meso-2,6-diaminoheptanedioate-D-alanine [extracellular space] ⇌ L-alanine-D-glutamate-meso-2,6-diaminoheptanedioate-D-alanine [periplasm]

2. 5-Dehydro-D-gluconate transport via diffusion (extracellular to periplasm)
   5-Dehydro-D-gluconate [extracellular space] ⇌ 5-Dehydro-D-gluconate [periplasm]

3. Adenine transport via diffusion (extracellular to periplasm)
   Adenine [extracellular space] ⇌ Adenine [periplasm]

4. Agmatine transport via diffusion (extracellular to periplasm)
   Agmatine [extracellular space] ⇌ Agmatine [periplasm]

5. Allantoin transport via diffusion (extracellular to periplasm)
   Allantoin [extracellular space] ⇌ Allantoin [periplasm]

6. GlcNAc-anhMurNAc transport via diffusion (extracellular to periplasm)
   N-Acetyl-D-glucosamine(anhydrous)N-Acetylmuramic acid [extracellular space] ⇌ N-Acetyl-D-glucosamine(anhydrous)N-Acetylmuramic acid [periplasm]

7. L-arginine transport via diffusion (extracellular to periplasm)
   L-Arginine [extracellular space] ⇌ L-Arginine [periplasm]

8. L-asparagine transport via diffusion (extracellular to periplasm)
   L-Asparagine [extracellular space] ⇌ L-Asparagine [periplasm]

9. Calcium (Ca+2) transport via diffusion (extracellular to periplasm), EC 3.6.3.8
   Calcium [extracellular space] ⇌ Calcium [periplasm]

10. Cadmium (Cd+2) transport via diffusion (extracellular to periplasm)
   Cadmium [extracellular space] ⇌ Cadmium [periplasm]

11. Chitobiose transport via diffusion (extracellular to periplasm)
   N,N'-diacetylchitobiose [extracellular space] ⇌ N,N'-diacetylchitobiose [periplasm]

12. Cellobiose transport transport via diffusion extracellular to periplasm
   Cellobiose [extracellular space] ⇌ Cellobiose [periplasm]
   Genes: WP_027586358.1

13. Cellobiose transport via permease
   Cellobiose [periplasm] → Cellobiose [cytosol]

14. Chloride (Cl-1) transport via diffusion (extracellular to periplasm)
   Chloride [extracellular space] ⇌ Chloride [periplasm]

15. L-carnitine transport via diffusion (extracellular to periplasm)
   L-Carnitine [extracellular space] ⇌ L-Carnitine [periplasm]

16. D-Alanine transport via diffusion (extracellular to periplasm)
   D-Alanine [extracellular space] ⇌ D-Alanine [periplasm]

17. D-arabinose transport via diffusion (extracellular to periplasm)
   D Arabinose [extracellular space] ⇌ D Arabinose [periplasm]
   Genes: WP_027586358.1

18. Decanoate transport via diffusion (extracellular to periplasm)
   Decanoate (n-C10:0) [extracellular space] ⇌ Decanoate (n-C10:0) [periplasm]

19. D-lactate transport via diffusion (extracellular to periplasm)
   D-Lactate [extracellular space] ⇌ D-Lactate [periplasm]

20. Iron (II) transport via diffusion (extracellular to periplasm)
   Fe2+ [extracellular space] ⇌ Fe2+ [periplasm]

21. D-fructose transport via diffusion (extracellular to periplasm)
   D-Fructose [extracellular space] ⇌ D-Fructose [periplasm]

22. Glucose transport via diffusion (extracellular to periplasm)
   D-Glucose [extracellular space] ⇌ D-Glucose [periplasm]

23. D-glucuronat transport via diffusion (extracellular to periplasm)
   D-Glucuronate [extracellular space] ⇌ D-Glucuronate [periplasm]

24. Glycine betaine transport via diffusion (extracellular to periplasm)
   Glycine betaine [extracellular space] ⇌ Glycine betaine [periplasm]

25. Glycolate transport via diffusion (extracellular to periplasm)
   Glycolate [extracellular space] ⇌ Glycolate [periplasm]

26. Glutathione transport via diffusion (extracellular to periplasm)
   Reduced glutathione [extracellular space] ⇌ Reduced glutathione [periplasm]

27. H2O transport via diffusion (extracellular to periplasm)
   H2O [extracellular space] ⇌ H2O [periplasm]
   Genes: none (spontaneous)

28. H2s transport via diffusion (extracellular to periplasm)
   Hydrogen sulfide [extracellular space] ⇌ Hydrogen sulfide [periplasm]

29. Mercury (Hg+2) transport via diffusion (extracellular to periplasm)
   Hg2+ [extracellular space] ⇌ Hg2+ [periplasm]

30. L-lactate transport via diffusion (extracellular to periplasm)
   L-Lactate [extracellular space] ⇌ L-Lactate [periplasm]

31. L-lysine transport via diffusion (extracellular to periplasm)
   L-Lysine [extracellular space] ⇌ L-Lysine [periplasm]

32. Melibiose transport via diffusion (extracellular to periplasm)
   Melibiose [extracellular space] ⇌ Melibiose [periplasm]

33. Ammonia transport via diffusion (extracellular to periplasm)
   Ammonium [extracellular space] ⇌ Ammonium [periplasm]
   Genes: none (spontaneous)

34. Octanoate transport via diffusion (extracellular to periplasm)
   Octanoate (n-C8:0) [extracellular space] ⇌ Octanoate (n-C8:0) [periplasm]

35. L-phenylalanine transport via diffusion (extracellular to periplasm)
   L-Phenylalanine [extracellular space] ⇌ L-Phenylalanine [periplasm]

36. Phosphate transport via diffusion (extracellular to periplasm)
   Phosphate [extracellular space] ⇌ Phosphate [periplasm]

37. Raffinose transport transport via diffusion extracellular to periplasm
   Raffinose [extracellular space] ⇌ Raffinose [periplasm]
   Genes: WP_027586358.1

38. Ribose transport via diffusion (extracellular to periplasm)
   D-Ribose [extracellular space] ⇌ D-Ribose [periplasm]

39. L-serine transport via diffusion (extracellular to periplasm)
   L-Serine [extracellular space] ⇌ L-Serine [periplasm]

40. Shikimate transport via diffusion (extracellular to periplasm)
   Shikimate [extracellular space] ⇌ Shikimate [periplasm]

41. L-tryptophan transport via diffusion (extracellular to periplasm)
   L-Tryptophan [extracellular space] ⇌ L-Tryptophan [periplasm]

42. L-tyrosine transport via diffusion (extracellular to periplasm)
   L-Tyrosine [extracellular space] ⇌ L-Tyrosine [periplasm]